Prephenate biosynthesis in Thioflexithrix psekupsensis

Class: Metabolic intermediate biosynthesis. Proteins placed by automatic annotation (unreviewed entries).

Sub-pathway: prephenate from chorismate
Step 1 of 1: chorismate mutase (EC 5.4.99.5); prephenate dehydratase (EC 4.2.1.51). Genes: TPSD3_01555 (A0A251XAA6)
  chorismate = prephenate [RHEA:13897]
  prephenate + H(+) = 3-phenylpyruvate + CO2 + H2O [RHEA:21648]
